A KEGG organism pathway
Organism: Thiocystis violascens (Prokaryotes > Bacteria > other Gammaproteobacteria > Thiocystis)
Genes are placed on KEGG's reference pathway by orthology. The organism may not use every step.

Reaction sequence 1:
Step 1: Oxaloacetate + Acetyl-CoA <=> Citrate. Citrate + CoA <=> Acetyl-CoA + H2O + Oxaloacetate (R00351, EC 2.3.3.1, 2.3.3.5). Catalysed by citrate synthase: Thivi_0521, Thivi_2850; 2-methylcitrate synthase: Thivi_3241.
Step 2: Citrate <=> Isocitrate. Citrate <=> cis-Aconitate + H2O (R01325, EC 4.2.1.3). Catalysed by aconitate hydratase: Thivi_1892. Then: Isocitrate <=> cis-Aconitate + H2O (R01900, EC 4.2.1.3). Catalysed by aconitate hydratase: Thivi_1892. Alternatively: Citrate <=> Isocitrate (R01324, EC 4.2.1.3). Catalysed by aconitate hydratase: Thivi_1892.
Step 3: Isocitrate => 2-Oxoglutarate. Isocitrate + NADP+ <=> Oxalosuccinate + NADPH + H+ (R01899, EC 1.1.1.42). Catalysed by isocitrate dehydrogenase: Thivi_4572. Then: Oxalosuccinate <=> 2-Oxoglutarate + CO2 (R00268, EC 1.1.1.42). Catalysed by isocitrate dehydrogenase: Thivi_4572. Alternatively: Isocitrate + NADP+ <=> 2-Oxoglutarate + CO2 + NADPH + H+ (R00267, EC 1.1.1.42). Catalysed by isocitrate dehydrogenase: Thivi_4572.

Reaction sequence 2:
Step 1: Pyruvate + Thiamin diphosphate => 2-(alpha-Hydroxyethyl)thiamine diphosphate. Pyruvate + Thiamin diphosphate <=> 2-(alpha-Hydroxyethyl)thiamine diphosphate + CO2 (R00014, EC 1.2.4.1). Catalysed by pyruvate dehydrogenase E1 component: Thivi_3407.
Step 2: 2-(alpha-Hydroxyethyl)thiamine diphosphate + Enzyme N6-(lipoyl)lysine <=> [Dihydrolipoyllysine-residue acetyltransferase] S-acetyldihydrolipoyllysine + Thiamin diphosphate (R03270, EC 1.2.4.1). Catalysed by pyruvate dehydrogenase E1 component: Thivi_3407.
Step 3: [Dihydrolipoyllysine-residue acetyltransferase] S-acetyldihydrolipoyllysine <=> Acetyl-CoA + Enzyme N6-(dihydrolipoyl)lysine. Acetyl-CoA + Enzyme N6-(dihydrolipoyl)lysine <=> CoA + [Dihydrolipoyllysine-residue acetyltransferase] S-acetyldihydrolipoyllysine (R02569, EC 2.3.1.12). Catalysed by pyruvate dehydrogenase E2 component (dihydrolipoyllysine-residue acetyltransferase): Thivi_3406.
  Alternative to steps 1-3: Pyruvate => Acetyl-CoA. Pyruvate + CoA + NAD+ <=> Acetyl-CoA + CO2 + NADH + H+ (R00209, EC 1.2.1.104). Catalysed by pyruvate dehydrogenase E1 component: Thivi_3407; dihydrolipoyl dehydrogenase: Thivi_0001, Thivi_3404; pyruvate dehydrogenase E2 component (dihydrolipoyllysine-residue acetyltransferase): Thivi_3406. Alternatively: 2 Reduced ferredoxin + Acetyl-CoA + CO2 + 2 H+ <=> 2 Oxidized ferredoxin + Pyruvate + CoA (R01196, EC 1.2.7.1). Catalysed by pyruvate-ferredoxin/flavodoxin oxidoreductase: Thivi_3180, Thivi_3813. Alternatively: Pyruvate + CoA + Oxidized flavodoxin <=> Acetyl-CoA + CO2 + Reduced flavodoxin (R10866, EC 1.2.8.1). Catalysed by pyruvate-ferredoxin/flavodoxin oxidoreductase: Thivi_3180, Thivi_3813.
Step 4: Enzyme N6-(dihydrolipoyl)lysine <=> Enzyme N6-(lipoyl)lysine. Enzyme N6-(dihydrolipoyl)lysine + NAD+ <=> Enzyme N6-(lipoyl)lysine + NADH + H+ (R07618, EC 1.8.1.4). Catalysed by dihydrolipoyl dehydrogenase: Thivi_0001, Thivi_3404.

Reaction sequence 3 (genes listed for only part of it):
Step 1: Acetyl-CoA + Oxaloacetate <=> Citrate. Reaction R00351 (Thivi_0521, Thivi_2850, Thivi_3241), as in step 1 of reaction sequence 1.
Step 2: Citrate <=> Isocitrate. Reaction R01325 (Thivi_1892), as in step 2 of reaction sequence 1. Then: Reaction R01900 (Thivi_1892), as in step 2 of reaction sequence 1. Alternatively: Reaction R01324 (Thivi_1892), as in step 2 of reaction sequence 1.
Step 3: Isocitrate => 2-Oxoglutarate. Reaction R01899 (Thivi_4572), as in step 3 of reaction sequence 1. Then: Reaction R00268 (Thivi_4572), as in step 3 of reaction sequence 1. Alternatively: Reaction R00267 (Thivi_4572), as in step 3 of reaction sequence 1.
Step 4: 2-Oxoglutarate + Enzyme N6-(lipoyl)lysine => [Dihydrolipoyllysine-residue succinyltransferase] S-succinyldihydrolipoyllysine. 2-Oxoglutarate + Thiamin diphosphate <=> 3-Carboxy-1-hydroxypropyl-ThPP + CO2 (R00621, EC 1.2.4.2). Catalysed by 2-oxoglutarate dehydrogenase E1 component: Thivi_3855. Then: 3-Carboxy-1-hydroxypropyl-ThPP + Enzyme N6-(lipoyl)lysine <=> [Dihydrolipoyllysine-residue succinyltransferase] S-succinyldihydrolipoyllysine + Thiamin diphosphate (R03316, EC 1.2.4.2). Catalysed by 2-oxoglutarate dehydrogenase E1 component: Thivi_3855. Alternatively: 2-Oxoglutarate + Enzyme N6-(lipoyl)lysine <=> [Dihydrolipoyllysine-residue succinyltransferase] S-succinyldihydrolipoyllysine + CO2 (R01700, EC 1.2.4.2). Catalysed by 2-oxoglutarate dehydrogenase E1 component: Thivi_3855.
Step 5: [Dihydrolipoyllysine-residue succinyltransferase] S-succinyldihydrolipoyllysine <=> Succinyl-CoA + Enzyme N6-(dihydrolipoyl)lysine. Succinyl-CoA + Enzyme N6-(dihydrolipoyl)lysine <=> CoA + [Dihydrolipoyllysine-residue succinyltransferase] S-succinyldihydrolipoyllysine (R02570, EC 2.3.1.61). Catalysed by 2-oxoglutarate dehydrogenase E2 component (dihydrolipoamide succinyltransferase): Thivi_3854.
Step 6: Enzyme N6-(dihydrolipoyl)lysine <=> Enzyme N6-(lipoyl)lysine. Reaction R07618 (Thivi_0001, Thivi_3404), as in step 4 of reaction sequence 2.
Step 7: Succinyl-CoA <=> Succinate. ATP + Succinate + CoA <=> ADP + Orthophosphate + Succinyl-CoA (R00405, EC 6.2.1.5). Catalysed by succinyl-CoA synthetase alpha subunit: Thivi_3358; succinyl-CoA synthetase beta subunit: Thivi_3357.
Step 8: Succinate <=> Fumarate. Quinone + Succinate <=> Hydroquinone + Fumarate (R02164, EC 1.3.5.1). Catalysed by succinate dehydrogenase flavoprotein subunit: Thivi_2777, Thivi_4349; succinate dehydrogenase iron-sulfur subunit: Thivi_2776, Thivi_4347; succinate dehydrogenase cytochrome b subunit: Thivi_2778, Thivi_4351; succinate dehydrogenase membrane anchor subunit: Thivi_4350.
Step 9: Fumarate <=> (S)-Malate. (S)-Malate <=> Fumarate + H2O (R01082, EC 4.2.1.2). Catalysed by fumarate hydratase, class I: Thivi_4525.
Step 10: (S)-Malate => Oxaloacetate. Reaction R00342 or R00361. No gene is listed for this step.

Further reactions:
  Oxaloacetate => Phosphoenolpyruvate. GTP + Oxaloacetate <=> GDP + Phosphoenolpyruvate + CO2 (R00431, EC 4.1.1.32). Catalysed by phosphoenolpyruvate carboxykinase (GTP): Thivi_0237.
  Oxaloacetate => Phosphoenolpyruvate. ITP + Oxaloacetate <=> IDP + Phosphoenolpyruvate + CO2 (R00726, EC 4.1.1.32). Catalysed by phosphoenolpyruvate carboxykinase (GTP): Thivi_0237.
  Pyruvate => Oxaloacetate. ATP + Pyruvate + HCO3- <=> ADP + Orthophosphate + Oxaloacetate (R00344, EC 6.4.1.1). Catalysed by pyruvate carboxylase subunit A: Thivi_0050; pyruvate carboxylase subunit B: Thivi_0052.

Compounds on the reference map, across all species:
Pyruvate; Acetyl-CoA; 2-Oxoglutarate; Oxaloacetate; Succinate; Thiamin diphosphate; Phosphoenolpyruvate; Succinyl-CoA; Fumarate; (S)-Malate; Citrate; Isocitrate; cis-Aconitate; 2-(alpha-Hydroxyethyl)thiamine diphosphate; Oxalosuccinate; 3-Carboxy-1-hydroxypropyl-ThPP; Enzyme N6-(lipoyl)lysine; Enzyme N6-(dihydrolipoyl)lysine; [Dihydrolipoyllysine-residue succinyltransferase] S-succinyldihydrolipoyllysine; [Dihydrolipoyllysine-residue acetyltransferase] S-acetyldihydrolipoyllysine

This pathway is Citrate cycle (TCA cycle) - Thiocystis violascens.
KEGG pathway tvi00020
Class: Metabolism > Carbohydrate metabolism

The citrate cycle (TCA cycle, Krebs cycle) is an important aerobic pathway for the final steps of the oxidation of carbohydrates and fatty acids. The cycle starts with acetyl-CoA, the activated form of acetate, derived from glycolysis and pyruvate oxidation for carbohydrates and from beta oxidation of fatty acids. The two-carbon acetyl group in acetyl-CoA is transferred to the four-carbon compound of oxaloacetate to form the six-carbon compound of citrate. In a series of reactions two carbons in citrate are oxidized to CO2 and the reaction pathway supplies NADH for use in the oxidative phosphorylation and other metabolic processes. The pathway also supplies important precursor metabolites including 2-oxoglutarate. At the end of the cycle the remaining four-carbon part is transformed back to oxaloacetate. According to the genome sequence data, many organisms seem to lack genes for the full cycle, but contain genes for specific segments.

Modules complete in this genome:
  Citrate cycle, first carbon oxidation, oxaloacetate => 2-oxoglutarate (M00010)
  Gluconeogenesis, oxaloacetate => fructose-6P (M00003)
  Pyruvate oxidation, pyruvate => acetyl-CoA (M00307)

Related pathways:
  Glycolysis / Gluconeogenesis; Ascorbate and aldarate metabolism; Fatty acid biosynthesis; Fatty acid degradation; Oxidative phosphorylation; Arginine biosynthesis; Alanine, aspartate and glutamate metabolism; Valine, leucine and isoleucine degradation; Tyrosine metabolism; D-Amino acid metabolism; Glyoxylate and dicarboxylate metabolism
